A KEGG organism pathway
Organism: Roseomonas mucosa (Prokaryotes > Bacteria > Alphaproteobacteria > Roseomonas)
The steps and any description are KEGG's general ones. This genome's genes are matched to them by orthology.
Only part of this genome's gene assignments is listed here.

## Reactions
epsilon-Caprolactone => 6-Hydroxyhexanoic acid. epsilon-Caprolactone + H2O <=> 6-Hydroxyhexanoic acid (R03751, EC 3.1.1.17). Catalysed by gluconolactonase: FOB66_01990, FOB66_03575, FOB66_07860.
5-Carboxy-2-pentenoyl-CoA => (3S)-3-Hydroxyadipyl-CoA. 5-Carboxy-2-pentenoyl-CoA + H2O <=> (3S)-3-Hydroxyadipyl-CoA (R06942, EC 4.2.1.17). Catalysed by enoyl-CoA hydratase: FOB66_13910.
(3S)-3-Hydroxyadipyl-CoA => 3-Oxoadipyl-CoA. (3S)-3-Hydroxyadipyl-CoA + NAD+ <=> 3-Oxoadipyl-CoA + NADH + H+ (R06941, EC 1.1.1.35). Catalysed by 3-hydroxyacyl-CoA dehydrogenase: FOB66_00580.

This pathway is Caprolactam degradation - Roseomonas mucosa.
KEGG pathway rmuc00930
Class: Metabolism > Xenobiotics biodegradation and metabolism
